Organism: Oryza alta
Source: MapMan bin assignment (PLAZA 5.0)

Genes assigned to this bin (4):
GWHGAZTO033302, GWHGAZTO039070, GWHGAZTO082366, GWHGAZTO087785

MapMan bin: Cell wall organisation > hemicellulose > heteromannan > modification and degradation > mannan O-acetyltransferase (MOAT)
Identifier: 21.2.3.2.1
Parent bin: Cell wall organisation > hemicellulose > heteromannan > modification and degradation
